Solute transport > carrier-mediated transport > CDF superfamily > CDF family > zinc cation transporter (Zn-CDF)
Chlamydomonas reinhardtii, MapMan bin assignment (PLAZA 5.0)

Identifier: 24.2.9.2.3
Parent bin: Solute transport > carrier-mediated transport > CDF superfamily > CDF family

Genes assigned to this bin (1):
- CHLRE_03g145087v5 (uncharacterized protein)
